Target: GTSE1
Organism: Homo sapiens
Evidence: text mining, prediction, high-throughput screens or automatic expansion of pathway diagrams; not curated as such by hand
Identifier: Q9NYZ3
Protein name: G2 and S phase-expressed protein 1

Text-mined or predicted regulation:
1. CSNK1E (Casein kinase I isoform epsilon) acts on GTSE1 [NetworKIN; PMID 17570479]
2. GSK3B (Glycogen synthase kinase-3 beta) acts on GTSE1 [NetworKIN; PMID 17570479]
3. E2F4 (Transcription factor E2F4) regulates transcription of GTSE1 [ENCODE-proximal, HTRIdb, PAZAR, DoRothEA confidence D; PMID 17531812]
4. Transcription factors without a cited paper, each regulates transcription of GTSE1: CEBPA, CTCF, FOS, SOX2 [PAZAR, DoRothEA confidence D]; ELF1 [ENCODE-proximal]